Acetyl-CoA biosynthesis in Limnohabitans curvus

Class: Metabolic intermediate biosynthesis. Proteins placed by automatic annotation (unreviewed entries).

Sub-pathway: acetyl-CoA from acetate
Step 1 of 2: acetate kinase (EC 2.7.2.1). Genes: ackA (B9Z44_09880, A0A315ESN9)
  acetate + ATP = acetyl phosphate + ADP [RHEA:11352]
